# Protein modification > phosphorylation > TKL protein kinase superfamily > protein kinase (LRR-XIV)

Organism: Sequoiadendron giganteum
Source: MapMan bin assignment (PLAZA 5.0)

Genes assigned to this bin (1):
- SEGI_19678

Identifier: 18.4.1.14
Parent bin: Protein modification > phosphorylation > TKL protein kinase superfamily
